Peptidoglycan recycling in Phytopseudomonas daroniae

Class: Cell wall biogenesis. Proteins placed by automatic annotation (unreviewed entries).

Member: anhydro-N-acetylmuramic acid kinase (EC 2.7.1.170). Genes: anmK (DNK06_16315, A0A4Q9QJD5)
  1,6-anhydro-N-acetyl-beta-muramate + ATP + H2O = N-acetyl-D-muramate 6-phosphate + ADP + H(+) [RHEA:24952]
Other members. Genes: nagZ (DNK06_01910, A0A4Q9QQN0)
